A KEGG organism pathway
Organism: Mycolicibacterium frederiksbergense (Prokaryotes > Bacteria > Actinomycetota > Mycolicibacterium)
Derived from the reference map by orthology, which does not show that the pathway is active here.
Only part of this genome's gene assignments is listed here.

Reactions
  5-Aminopentanoate <=> 5-Oxopentanoate. 5-Aminopentanoate + 2-Oxoglutarate <=> 5-Oxopentanoate + L-Glutamate (R02274, EC 2.6.1.48). Catalysed by 4-aminobutyrate aminotransferase / (S)-3-amino-2-methylpropionate transaminase / 5-aminovalerate transaminase: gabT (EXE63_31390).
  Crotonoyl-CoA => (S)-3-Hydroxybutanoyl-CoA. (S)-3-Hydroxybutanoyl-CoA <=> Crotonoyl-CoA + H2O (R03026, EC 4.2.1.17). Catalysed by enoyl-CoA hydratase: EXE63_24785, EXE63_30490.
  Acetoacetyl-CoA => Acetyl-CoA. 2 Acetyl-CoA <=> CoA + Acetoacetyl-CoA (R00238, EC 2.3.1.9). Catalysed by acetyl-CoA C-acetyltransferase: EXE63_23820.
  Enzyme N6-(dihydrolipoyl)lysine => Enzyme N6-(lipoyl)lysine. Enzyme N6-(dihydrolipoyl)lysine + NAD+ <=> Enzyme N6-(lipoyl)lysine + NADH + H+ (R07618, EC 1.8.1.4). Catalysed by dihydrolipoyl dehydrogenase: lpdA (EXE63_10925).
  4-Trimethylammoniobutanal => 4-Trimethylammoniobutanoate. 4-Trimethylammoniobutanal + NAD+ + H2O <=> 4-Trimethylammoniobutanoate + NADH + H+ (R03283, EC 1.2.1.3). Catalysed by aldehyde dehydrogenase (NAD+): EXE63_03450, EXE63_13610, EXE63_15890, EXE63_19455, EXE63_29450.

Name of this pathway: Lysine degradation - Mycolicibacterium frederiksbergense
KEGG pathway mfre00310
Class: Metabolism > Amino acid metabolism
